# Multi-process regulation > phosphatidylinositol and inositol phosphate system > degradation > SAC phosphoinositide phosphatase activities > SAC-group-III phosphoinositide phosphatase

Organism: Ananas comosus
Source: MapMan bin assignment (PLAZA 5.0)

Genes assigned to this bin (1):
- Aco019579

Identifier: 27.5.2.7.3
Parent bin: Multi-process regulation > phosphatidylinositol and inositol phosphate system > degradation > SAC phosphoinositide phosphatase activities
